L-homocysteine biosynthesis in Thioclava pacifica DSM 10166

Class: Amino-acid biosynthesis. Proteins placed by automatic annotation (unreviewed entries).

Sub-pathway: L-homocysteine from S-adenosyl-L-homocysteine
Step 1 of 1: adenosylhomocysteinase (EC 3.13.2.1). Genes: ahcY (TP2_05135, A0A074JY87)
  S-adenosyl-L-homocysteine + H2O = L-homocysteine + adenosine [RHEA:21708]
